One subsystem of Gut microbiome atlas model msp_1859, a genome-scale metabolic model of unclassified Alistipes (metagenomic species pangenome msp_1859): 5 reactions.
The model file names no subsystems; reactions are grouped by the subsystem or pathway that their identifiers have in BiGG, VMH, KEGG or MetaCyc, so a group may be only a fragment of its pathway.

- H2O + Formylanthranilate <=> Formate + H+ + Anthranilate in the cytosol. N-Formylanthranilate amidohydrolase (EC 3.5.1.9), no gene assigned.
- H2O + N-Formylkynurenine <=> Formate + H+ + L-Kynurenine in the cytosol. N-Formyl-L-kynurenine amidohydrolase (EC 3.5.1.9), no gene assigned.
- H2O + 5-Hydroxy-N-formylkynurenine <=> Formate + H+ + 5-Hydroxykynurenine in the cytosol. Aryl-formylamine amidohydrolase (EC 3.5.1.9), no gene assigned.
- H2O + NAD + Indoleacetaldehyde => NADH + 2 H+ + Indoleacetate in the cytosol. Indole-3-acetaldehyde:NAD+ oxidoreductase (EC 1.2.1.3), no gene assigned.
- H2O + NAD + 5-Hydroxyindoleacetaldehyde => NADH + 2 H+ + 5-Hydroxyindoleacetate in the cytosol. 5-Hydroxyindoleacetaldehyde:NAD+ oxidoreductase (EC 1.2.1.3), no gene assigned.

Subsystem: Tryptophan metabolism